Pathway: Peroxisome - Caproiciproducens sp. NJN-50
KEGG pathway capr04146
Organism: Caproiciproducens sp. NJN-50 (Prokaryotes > Bacteria > Clostridia > Caproiciproducens)
Derived from the reference map by orthology, which does not show that the pathway is active here.
Only part of this genome's gene assignments is listed here.
Class: Cellular Processes > Transport and catabolism

Genes
- EQM14_08440: NADP-dependent isocitrate dehydrogenase [K00031; EC 1.1.1.42]
- EQM14_10725: superoxide dismutase [K04564; EC 1.15.1.1]
- EQM14_11655: superoxide dismutase family protein [K04565; EC 1.15.1.1]
